Hexose metabolism in Tetraodon nigroviridis

Class: Carbohydrate metabolism. Proteins placed by automatic annotation (unreviewed entries).

Member: hexokinase (EC 2.7.1.1); glucokinase (EC 2.7.1.2). Genes: ENSTNIG00000013793.1 (H3C5D6), ENSTNIG00000003272.1 (H3CC83), ENSTNIG00000007613.1 (H3CQ94), ENSTNIG00000013792.1 (H3D8F3)
  D-glucose + ATP = D-glucose 6-phosphate + ADP + H(+) [RHEA:17825]
  a D-hexose + ATP = a D-hexose 6-phosphate + ADP + H(+) [RHEA:22740]
Member: hexokinase (EC 2.7.1.1); glucokinase (EC 2.7.1.2). Genes: ENSTNIG00000016772.1 (H3DH91)
  D-glucose + ATP = D-glucose 6-phosphate + ADP + H(+) [RHEA:17825]
  a D-hexose + ATP = a D-hexose 6-phosphate + ADP + H(+) [RHEA:22740]
  D-fructose + ATP = D-fructose 6-phosphate + ADP + H(+) [RHEA:16125]
Member: hexokinase (EC 2.7.1.1); glucokinase (EC 2.7.1.2). Genes: ENSTNIG00000015932.1 (H3DES5)
  D-glucose + ATP = D-glucose 6-phosphate + ADP + H(+) [RHEA:17825]
  a D-hexose + ATP = a D-hexose 6-phosphate + ADP + H(+) [RHEA:22740]
  D-fructose + ATP = D-fructose 6-phosphate + ADP + H(+) [RHEA:16125]
  D-mannose + ATP = D-mannose 6-phosphate + ADP + H(+) [RHEA:11028]
